Pathway: RNA polymerase - Aspergillus luchuensis
KEGG pathway aluc03020
Organism: Aspergillus luchuensis (Eukaryotes > Fungi > Ascomycetes > Eurotiomycetes)
Genes are placed on KEGG's reference pathway by orthology. The organism may not use every step.
Class: Genetic Information Processing > Transcription

[Genes]
  RPB2 (AKAW2_81040A): DNA-directed RNA polymerase II subunit RPB2 [K03010; EC 2.7.7.6]
  RPB1 (AKAW2_10348A): DNA-directed RNA polymerase II subunit RPB1 [K03006; EC 2.7.7.6]
  RPB3 (AKAW2_21456A): 45 kDa subunit of RNA polymerase II [K03011]
  RPB11 (AKAW2_20173A): DNA-directed RNA polymerase II core subunit [K03008]
  RPB4 (AKAW2_10966S): RNA polymerase B [K03012]
  RPB7 (AKAW2_70585S): DNA-directed RNA polymerase II subunit [K03015]
  RPB9 (AKAW2_60799A): DNA-directed RNA polymerase II core subunit rpb9 [K03017]
  RET1 (AKAW2_20677S): DNA-directed RNA polymerase III core subunit ret1 [K03021; EC 2.7.7.6]
  AKAW2_40507S: uncharacterized protein [K03018; EC 2.7.7.6]
  RPC19 (AKAW2_60614S): RNA polymerase subunit AC19 [K03020]
  RPC40 (AKAW2_21166S): DNA-directed RNA polymerase core subunit rpc40 [K03027]
  RPC82 (AKAW2_40661A): RNA polymerase III subunit C82 [K03023]
  AKAW2_60127A: uncharacterized protein [K03026]
  RPC34 (AKAW2_81047A): 34-kDa subunit of RNA polymerase III (C) [K03025]
  AKAW2_70911A: uncharacterized protein [K03024]
  RPC25 (AKAW2_70694S): DNA-directed RNA polymerase III subunit rpc25 [K03022]
  RPC11 (AKAW2_31123S): RNA polymerase III C11 subunit [K03019]
  ACR2 (AKAW2_80153A): DNA-directed RNA polymerase I subunit RPA2 [K03002; EC 2.7.7.6]
  AKAW2_30380A: uncharacterized protein [K02999; EC 2.7.7.6]
  RPA12 (AKAW2_80794S): DNA-directed RNA polymerase I core subunit rpa12 [K03000]
  AKAW2_41077S: uncharacterized protein [K03004]
  AKAW2_81025S: uncharacterized protein [K03004]
  RPA49 (AKAW2_70835A): DNA-directed RNA polymerase I subunit rpa49 [K03005]
  RPB5 (AKAW2_10418S): DNA-directed RNA polymerases II 24 kDa polypeptide (RNA polymerase II subunit 5) [K03013]
  RPB6 (AKAW2_20575S): DNA-directed RNA polymerases I II and III subunit RPABC2 [K03014]
  RPB8 (AKAW2_20409A): DNA-directed RNA polymerases I, II, and III subunit RPABC3 [K03016]
  RPC10 (AKAW2_20803S): DNA-directed RNA polymerase core subunit rpc10 [K03009]
